Predicted complex CBX1-CPLX4-ZNF581
Organism: Homo sapiens
Complex Portal accession: CPX-20007

Components:
1. CBX1 (Chromobox protein homolog 1, UniProt P83916)
2. CPLX4 (Complexin-4, UniProt Q7Z7G2)
3. ZNF581 (Zinc finger protein 581, UniProt Q9P0T4)

hu.MAP: huMAP3_11468.1
Evidence: machine learning method evidence used in automatic assertion (ECO:0008004)